Organism: Erysipelothrix larvae. Proteins placed by automatic annotation (unreviewed entries).

Member: acyl phosphate:glycerol-3-phosphate acyltransferase (EC 2.3.1.275). Genes: plsY (AOC36_04650, A0A120JTL7)
  an acyl phosphate + sn-glycerol 3-phosphate = a 1-acyl-sn-glycero-3-phosphate + phosphate [RHEA:34075]

Pathway: phospholipid metabolism (lipid metabolism) in Erysipelothrix larvae.
